Organism: Catagonus wagneri. Proteins placed by automatic annotation (unreviewed entries).

Sub-pathway: pyruvate from L-alanine
Step 1 of 1: alanine transaminase (EC 2.6.1.2). Genes: GPT2 (A0A8C3VQH6), GPT (A0A8C3YTY0)
  L-alanine + 2-oxoglutarate = pyruvate + L-glutamate [RHEA:19453]

Pathway: L-alanine degradation via transaminase pathway (amino-acid degradation) in Catagonus wagneri.
